External stimuli response > temperature > Hsp (heat-shock-responsive protein) families > Hsp100 protein
Chondrus crispus, MapMan bin assignment (Mercator4 X4, Ensembl Plants 39)

Identifier: 26.3.2.1
Parent bin: External stimuli response > temperature > Hsp (heat-shock-responsive protein) families

Genes assigned to this bin (2):
- CHC_T00007938001 (hypothetical protein)
- clpC (Clp protease ATP binding subunit)
